Trehalose biosynthesis in Mucilaginibacter gotjawali

Class: Glycan biosynthesis. Proteins placed by automatic annotation (unreviewed entries).

Member: alpha,alpha-trehalose-phosphate synthase (UDP-forming) (EC 2.4.1.15). Genes: otsA (MgSA37_02940, A0A120MYB4)
  D-glucose 6-phosphate + UDP-alpha-D-glucose = alpha,alpha-trehalose 6-phosphate + UDP + H(+) [RHEA:18889]
Other members. Genes: FHS11_002355 (A0A839SDT8)
